CDP-diacylglycerol biosynthesis in Cellulomonas composti

Class: Phospholipid metabolism. Proteins placed by automatic annotation (unreviewed entries).

Sub-pathway: CDP-diacylglycerol from sn-glycerol 3-phosphate
Step 3 of 3: phosphatidate cytidylyltransferase (EC 2.7.7.41). Genes: CCO02nite_10090 (A0A511J8M0)
  a 1,2-diacyl-sn-glycero-3-phosphate + CTP + H(+) = a CDP-1,2-diacyl-sn-glycerol + diphosphate [RHEA:16229]
